A KEGG organism pathway
Organism: Desulfonema limicola (Prokaryotes > Bacteria > Thermodesulfobacteriota > Desulfonema)
Projected from a reference pathway through KEGG orthologs, so not all of it need apply to this organism.

## Reaction sequence 1 (genes listed for only part of it)
Step 1: Pyruvate => (R)-2-Methylmalate. Reaction R07399. No gene is listed for this step.
Step 2: (R)-2-Methylmalate <=> 2-Methylmaleate. (R)-2-Methylmalate <=> 2-Methylmaleate + H2O (R03896, EC 4.2.1.35). Catalysed by 3-isopropylmalate/(R)-2-methylmalate dehydratase large subunit: leuC (dnl_22080); 3-isopropylmalate/(R)-2-methylmalate dehydratase small subunit: leuD (dnl_22050).
Step 3: 2-Methylmaleate <=> D-erythro-3-Methylmalate. 2-Methylmaleate + H2O <=> D-erythro-3-Methylmalate (R03898, EC 4.2.1.35). Catalysed by 3-isopropylmalate/(R)-2-methylmalate dehydratase large subunit: leuC; 3-isopropylmalate/(R)-2-methylmalate dehydratase small subunit: leuD.
Step 4: D-erythro-3-Methylmalate <=> 2-Oxobutanoate. 2-Oxobutanoate + CO2 + NADH + H+ <=> D-erythro-3-Methylmalate + NAD+ (R00994, EC 1.1.1.85). Catalysed by 3-isopropylmalate dehydrogenase: leuB2 (dnl_04160).

## Further reactions
* Pyruvate => (S)-2-Acetolactate. (S)-2-Acetolactate + CO2 <=> 2 Pyruvate (R00226, EC 2.2.1.6). Catalysed by acetolactate synthase I/II/III large subunit: ilvB (dnl_38860); acetolactate synthase I/III small subunit: ilvN (dnl_38850).
* Itaconate <=> Itaconyl-CoA. ATP + Itaconate + CoA <=> ADP + Orthophosphate + Itaconyl-CoA (R02404, EC 6.2.1.5). Catalysed by succinyl-CoA synthetase alpha subunit: sucD (dnl_16460); succinyl-CoA synthetase beta subunit: sucC (dnl_16470).

Name of this pathway: C5-Branched dibasic acid metabolism - Desulfonema limicola
KEGG pathway dli00660
Class: Metabolism > Carbohydrate metabolism
